CTP biosynthesis via salvage pathway in Xenorhabdus ishibashii

Class: Pyrimidine metabolism. Proteins placed by automatic annotation (unreviewed entries).

Sub-pathway: CTP from cytidine
Step 1 of 3: uridine/cytidine kinase (EC 2.7.1.48). Genes: udk (Xish_00490, A0A2D0KD49)
  uridine + ATP = UMP + ADP + H(+) [RHEA:16825]
  cytidine + ATP = CMP + ADP + H(+) [RHEA:24674]
